Non-homologous end-joining - Sphingobacterium spiritivorum
KEGG pathway sspi03450
Organism: Sphingobacterium spiritivorum (Prokaryotes > Bacteria > Bacteroidota > Sphingobacterium)
The steps and any description are KEGG's general ones. This genome's genes are matched to them by orthology.
Class: Genetic Information Processing > Replication and repair

Nonhomologous end joining (NHEJ) eliminates DNA double-strand breaks (DSBs) by direct ligation. NHEJ involves binding of the KU heterodimer to double-stranded DNA ends, recruitment of DNA-PKcs (MRX complex in yeast), processing of ends, and recruitment of the DNA ligase IV (LIG4)-XRCC4 complex, which brings about ligation. A recent study shows that bacteria accomplish NHEJ using just two proteins (Ku and DNA ligase), whereas eukaryotes require many factors. NHEJ repairs DSBs at all stages of the cell cycle, bringing about the ligation of two DNA DSBs without the need for sequence homology, and so is error-prone.

Genes:
- I6J01_08850: Ku protein [K10979]
- ligD (I6J01_08845): DNA ligase D [K01971; EC 6.5.1.1]
